Gut microbiome atlas model msp_0565: Galactose metabolism
Organism: unclassified Ruminococcaceae (metagenomic species pangenome msp_0565)
17 reactions.
The model file names no subsystems; reactions are grouped by the subsystem or pathway that their identifiers have in BiGG, VMH, KEGG or MetaCyc, so a group may be only a fragment of its pathway.

- UDP-glucose <-> UDP-galactose in the cytosol. UDPglucose 4-epimerase (EC 5.1.3.2), no gene assigned.
- UDP-galactose <-> UDP-D-galacto-1,4-furanose in the cytosol. UDP-D-galactopyranose furanomutase (EC 5.4.99.9), no gene assigned.
- UDP-glucose + D-Galactose 1-phosphate <-> UDP-galactose + Glucose-1-phosphate in the cytosol. UDPglucose:alpha-D-galactose-1-phosphate uridylyltransferase (EC 2.7.7.12), no gene assigned.
- H2O + Galactosylglycerol -> Glycerol + Galactose in the cytosol. Galactosylglycerol galactohydrolase (EC 3.2.1.22), no gene assigned.
- ATP + Galactose -> ADP + D-Galactose 1-phosphate in the cytosol. ATP:D-galactose 1-phosphotransferase (EC 2.7.1.6), no gene assigned.
- H2O + Galactinol -> Galactose + L-Inositol in the cytosol. 1-alpha-D-Galactosyl-myo-inositol galactohydrolase (EC 3.2.1.22), no gene assigned.
- H2O + Epimelibiose -> Galactose + D-Mannose in the cytosol. Epimelibiose galactohydrolase (EC 3.2.1.22), no gene assigned.
- H2O + Melibiitol -> Galactose + Sorbitol in the cytosol. Melibiitol galactohydrolase (EC 3.2.1.22), no gene assigned.
- ATP + D-Tagatose 6-phosphate -> ADP + D-Tagatose 1,6-biphosphate in the cytosol. ATP:D-tagatose-6-phosphate 1-phosphotransferase (EC 2.7.1.11, 2.7.1.144, 2.7.1.145, 2.7.1.56), no gene assigned.
- ITP + D-Tagatose 6-phosphate <-> IDP + D-Tagatose 1,6-biphosphate in the cytosol. ITP:D-Tagatose 6-phosphate 1-phosphotransferase (EC 2.7.1.11), no gene assigned.
- CTP + D-Tagatose 6-phosphate -> CDP + D-Tagatose 1,6-biphosphate in the cytosol. CTP:D-Tagatose 6-phosphate 1-phosphotransferase (EC 2.7.1.11), no gene assigned.
- UTP + D-Tagatose 6-phosphate -> UDP + D-Tagatose 1,6-biphosphate in the cytosol. UTP:D-Tagatose 6-phosphate 1-phosphotransferase (EC 2.7.1.11), no gene assigned.
- H2O + Stachyose -> Galactose + Melitose in the cytosol. a-galactosidase (stachyose) (EC 3.2.1.22), no gene assigned.
- H2O + Melitose -> Sucrose + Galactose in the cytosol. Raffinose galactohydrolase (EC 3.2.1.22), no gene assigned.
- H2O + Sucrose -> D-Glucose + D-Fructose in the cytosol. alpha-D-Glucoside glucohydrolase (EC 3.2.1.20, 3.2.1.26, 3.2.1.48), no gene assigned.
- H2O + Manninotriose -> Galactose + Melibiose in the cytosol. rxn03838 (EC 3.2.1.22), no gene assigned.
- H2O + Melibiose -> D-Glucose + Galactose in the cytosol. alpha-D-Glucoside glucohydrolase (EC 3.2.1.20, 3.2.1.22), no gene assigned.